Organism: Lactuca sativa
Source: MapMan bin assignment (PLAZA 5.0)

Factor (3):
Lsat_1_v5_gn_0_45940 Lsat_1_v5_gn_1_1120 Lsat_1_v5_gn_1_440

Factor (1):
Lsat_1_v5_gn_8_9561

Factor (1):
Lsat_1_v5_gn_5_189761

MapMan bin: Protein biosynthesis > ribosome biogenesis > small ribosomal subunit (SSU) > SSU processome > pre-40S ribosomal subunit nuclear assembly > UtpA module
Identifier: 17.1.3.2.1.2
Parent bin: Protein biosynthesis > ribosome biogenesis > small ribosomal subunit (SSU) > SSU processome > pre-40S ribosomal subunit nuclear assembly
Child terms with annotated genes: Protein biosynthesis > ribosome biogenesis > small ribosomal subunit (SSU) > SSU processome > pre-40S ribosomal subunit nuclear assembly > UtpA module > assembly factor (UTP4/PCN) (3); Protein biosynthesis > ribosome biogenesis > small ribosomal subunit (SSU) > SSU processome > pre-40S ribosomal subunit nuclear assembly > UtpA module > assembly factor (UTP10) (1); Protein biosynthesis > ribosome biogenesis > small ribosomal subunit (SSU) > SSU processome > pre-40S ribosomal subunit nuclear assembly > UtpA module > assembly factor (SWA1) (1)
